Organism: Eucalyptus grandis
Source: MapMan bin assignment (MapMan 3, Phytozome 201)

Genes assigned to this bin (19):
EUGRSUZ_I00386, LOC104432832, EUGRSUZ_E00522, EUGRSUZ_J02463, LOC104454260, LOC104437032, LOC104447987, EUGRSUZ_I00363, LOC104421699, EUGRSUZ_E00760, EUGRSUZ_L03133, LOC104418225, LOC104454151, LOC104418224, LOC104422157, LOC104415274, EUGRSUZ_I00359, LOC104418937, XM_030635942.1

Further genes annotated to more specific terms (11):
EUGRSUZ_G01122, EUGRSUZ_J01552, EUGRSUZ_J01568, EUGRSUZ_J01570, EUGRSUZ_J01575, EUGRSUZ_J01579, LOC104423718, LOC104444330, LOC104448198, LOC104450258, LOC104453016

MapMan bin: redox > ascorbate and glutathione > ascorbate
Identifier: 21.2.1
Parent bin: redox > ascorbate and glutathione
Child terms with annotated genes: redox > ascorbate and glutathione > ascorbate > GDP-L-galactose-hexose-1-phosphate guanyltransferase (8); redox > ascorbate and glutathione > ascorbate > L-galactose dehydrogenase (2); redox > ascorbate and glutathione > ascorbate > L-Galactono-1,4-lactone dehydrogenase (1)
